Pathway: Nicotinate and nicotinamide metabolism - Glossina fuscipes (tsetse fly)
KEGG pathway gfs00760
Organism: Glossina fuscipes (tsetse fly) (Eukaryotes > Animals > Insects > Diptera)
The steps and any description are KEGG's general ones. This genome's genes are matched to them by orthology.
Class: Metabolism > Metabolism of cofactors and vitamins

## Reactions
- Nicotinate D-ribonucleotide <=> Deamino-NAD+. ATP + Nicotinate D-ribonucleotide <=> Diphosphate + Deamino-NAD+ (R03005, EC 2.7.7.1, 2.7.7.18). Catalysed by nicotinamide mononucleotide adenylyltransferase: Nmnat (119641799).
- Deamino-NAD+ => NAD+. ATP + Deamino-NAD+ + L-Glutamine + H2O <=> AMP + Diphosphate + NAD+ + L-Glutamate (R00257, EC 6.3.5.1). Catalysed by NAD+ synthase (glutamine-hydrolysing): Nadsyn (119633489).
- Nicotinate D-ribonucleotide <=> Nicotinate. Nicotinate D-ribonucleotide + Diphosphate + ADP + Orthophosphate <=> Nicotinate + 5-Phospho-alpha-D-ribose 1-diphosphate + ATP + H2O + H+ (R01724, EC 6.3.4.21). Catalysed by nicotinate phosphoribosyltransferase: Naprt (119632996).
- Nicotinate D-ribonucleotide => Nicotinate D-ribonucleoside. Nicotinate D-ribonucleotide + H2O <=> Nicotinate D-ribonucleoside + Orthophosphate (R03346, EC 3.1.3.5). Catalysed by 5'-nucleotidase: Nt5b (119637688), 119642825; 5'-nucleotidase: 119644501, 119644502.
- NAD+ => Nicotinamide. NAD+ + H2O <=> Nicotinamide + ADP-ribose (R00102, EC 3.2.2.6). Catalysed by NAD(+) hydrolase SARM1: Sarm (119645030).
- Nicotinamide D-ribonucleotide <=> NAD+. ATP + Nicotinamide D-ribonucleotide <=> Diphosphate + NAD+ (R00137, EC 2.7.7.1, 2.7.7.18). Catalysed by nicotinamide mononucleotide adenylyltransferase: Nmnat.
- NAD+ => NADP+. ATP + NAD+ <=> ADP + NADP+ (R00104, EC 2.7.1.23). Catalysed by NAD+ kinase: Nadk1b (119636344), Nadk2 (119636442).
- NAD+ => Nicotinamide. NAD+ + Histone N6-acetyl-L-lysine + H2O <=> Nicotinamide + Histone-L-lysine + O-Acetyl-ADP-ribose + H+ (R10633, EC 2.3.1.286). Catalysed by NAD-dependent protein deacetylase sirtuin 1: Sirt1 (119635485); NAD-dependent protein deacetylase sirtuin 2: Sirt2 (119638200); NAD-dependent protein deacetylase/lipoamidase sirtuin 4: Sirt4 (119638399); NAD-dependent protein deacetylase sirtuin 6: Sirt6 (119640618).
- NAD+ => Nicotinamide. NAD+ + Protein N6-acetyl-L-lysine + H2O <=> Nicotinamide + Protein lysine + O-Acetyl-ADP-ribose + H+ (R10634, EC 2.3.1.286). Catalysed by NAD-dependent protein deacetylase sirtuin 1: Sirt1; NAD-dependent protein deacetylase sirtuin 2: Sirt2; NAD-dependent protein deacetylase/lipoamidase sirtuin 4: Sirt4; NAD-dependent protein deacetylase sirtuin 6: Sirt6.
- Nicotinamide D-ribonucleotide => Nicotinamide-beta-riboside. Nicotinamide D-ribonucleotide + H2O <=> Nicotinamide-beta-riboside + Orthophosphate (R02323, EC 3.1.3.5). Catalysed by 5'-nucleotidase: Nt5b, 119642825; 5'-nucleotidase: 119644501, 119644502.
